One subsystem of AGORA2 Subdoligranulum sp 4 3 54A2FAA, a genome-scale metabolic model of Subdoligranulum sp 4 3 54A2FAA, version 2.01: 11 reactions and 13 genes.

- ATP + 5-Phospho-alpha-D-ribose 1-diphosphate → Diphosphate + 1-(5-Phosphoribosyl)-ATP in the cytosol. ATP phosphoribosyltransferase (EC 2.4.2.17), encoded by HMPREF1032_RS13560 or (unknown gene and HMPREF1032_RS13565).
- H2O + 1-(5-Phosphoribosyl)-ATP → H+ + Diphosphate + 1-(5-Phosphoribosyl)-AMP in the cytosol. phosphoribosyl-ATP pyrophosphatase (EC 3.6.1.31), encoded by HMPREF1032_RS13520 and HMPREF1032_RS13520.
- H2O + 1-(5-Phosphoribosyl)-AMP → 1-(5-Phosphoribosyl)-5-[(5-phosphoribosylamino)methylideneamino]imidazole-4-carboxamide in the cytosol. phosphoribosyl-AMP cyclohydrolase (EC 3.5.4.19), encoded by HMPREF1032_RS13520 and HMPREF1032_RS13520.
- 1-(5-Phosphoribosyl)-5-[(5-phosphoribosylamino)methylideneamino]imidazole-4-carboxamide ⇌ 5-[(5-phospho-1-deoxyribulos-1-ylamino)methylideneamino]-1-(5-phosphoribosyl)imidazole-4-carboxamide in the cytosol. 1-(5-phosphoribosyl)-5-[(5-phosphoribosylamino)methylideneamino)imidazole-4-carboxamide isomerase (EC 5.3.1.16), encoded by HMPREF1032_RS13530.
- L-glutamine + 5-[(5-phospho-1-deoxyribulos-1-ylamino)methylideneamino]-1-(5-phosphoribosyl)imidazole-4-carboxamide → 5-Amino-1-(5-Phospho-D-ribosyl)imidazole-4-carboxamide + D-erythro-1-(Imidazol-4-yl)glycerol 3-phosphate + L-glutamate + H+ in the cytosol. Imidazole-glycerol-3-phosphate synthase (EC 2.4.2.-), encoded by (HMPREF1032_RS01295 or HMPREF1032_RS13535) and (HMPREF1032_RS13525 or HMPREF1032_RS01290).
- D-erythro-1-(Imidazol-4-yl)glycerol 3-phosphate → H2O + 3-(Imidazol-4-yl)-2-oxopropyl phosphate in the cytosol. imidazoleglycerol-phosphate dehydratase (EC 4.2.1.19), encoded by HMPREF1032_RS13540.
- 2-Oxoglutarate + L-Histidinol phosphate ⇌ L-glutamate + 3-(Imidazol-4-yl)-2-oxopropyl phosphate in the cytosol. Histidinol-phosphate aminotransferase (EC 2.6.1.9), encoded by HMPREF1032_RS13545 and unknown gene.
- H2O + L-Histidinol phosphate → L-Histidinol + phosphate in the cytosol. histidinol-phosphatase (EC 3.1.3.15), encoded by HMPREF1032_RS13515.
- L-Histidinol + NAD+ ⇌ H+ + L-Histidinal + NADH in the cytosol. L-histidinol:NAD+ oxidoreductase, encoded by HMPREF1032_RS13555.
- H2O + L-Histidinal + NAD+ → 2 H+ + L-histidine + NADH in the cytosol. L-histidinal:NAD+ oxidoreductase, encoded by HMPREF1032_RS13555.
- H2O + imidazole-4-acetaldehyde + NAD+ → 2 H+ + imidazol-4-ylacetate + NADH in the cytosol. Imidazole Acetaldeyde Dehydrogenase (EC 1.2.1.3), encoded by HMPREF1032_RS19795.

Genes: HMPREF1032_RS13560, HMPREF1032_RS13565, HMPREF1032_RS13555, HMPREF1032_RS13515, HMPREF1032_RS13545, HMPREF1032_RS01295, HMPREF1032_RS13535, HMPREF1032_RS13525, HMPREF1032_RS01290, HMPREF1032_RS13540, HMPREF1032_RS19795, HMPREF1032_RS13520, HMPREF1032_RS13530

Subsystem: Histidine metabolism